GDP-alpha-D-mannose biosynthesis in Coptis chinensis

Class: Nucleotide-sugar biosynthesis. Proteins placed by automatic annotation (unreviewed entries).

Sub-pathway: alpha-D-mannose 1-phosphate from D-fructose 6-phosphate
Step 1 of 2: mannose-6-phosphate isomerase (EC 5.3.1.8). Genes: IFM89_012498 (A0A835I4M0), IFM89_025630 (A0A835LGG9)
  D-mannose 6-phosphate = D-fructose 6-phosphate [RHEA:12356]

Not placed at a step:
Other members. Genes: IFM89_021195 (A0A835HGG8)
